Pathway: Sesquiterpenoid and triterpenoid biosynthesis - Lentibacillus amyloliquefaciens
KEGG pathway lao00909
Organism: Lentibacillus amyloliquefaciens (Prokaryotes > Bacteria > Bacilli > Lentibacillus)
The steps and any description are KEGG's general ones. This genome's genes are matched to them by orthology.
Class: Metabolism > Metabolism of terpenoids and polyketides

## Reactions
- trans,trans-Farnesyl diphosphate => Presqualene diphosphate. 2 trans,trans-Farnesyl diphosphate <=> Diphosphate + Presqualene diphosphate (R00702, EC 2.5.1.21). Catalysed by farnesyl-diphosphate farnesyltransferase: AOX59_12230.
- Presqualene diphosphate => Squalene. Presqualene diphosphate + NADPH + H+ <=> Diphosphate + Squalene + NADP+ (R02872, EC 2.5.1.21). Catalysed by farnesyl-diphosphate farnesyltransferase: AOX59_12230.
